Organism: Digitaria exilis
Source: MapMan bin assignment (PLAZA 5.0)

Genes assigned to this bin (2):
- Dexi5A01G0005550
- Dexi5B01G0005650

MapMan bin: Cell cycle organisation > DNA replication > preinitiation > MCM replicative DNA helicase complex > associated component ETG1
Identifier: 13.2.1.2.7
Parent bin: Cell cycle organisation > DNA replication > preinitiation > MCM replicative DNA helicase complex
